Pathway: Folate transport and metabolism - Ruminococcus gauvreauii
KEGG pathway rgv04981
Organism: Ruminococcus gauvreauii (Prokaryotes > Bacteria > Clostridia > Ruminococcus)
Derived from the reference map by orthology, which does not show that the pathway is active here.
Class: Organismal Systems > Digestive system

## Genes
NQ502_04880: serine hydroxymethyltransferase [K00600; EC 2.1.2.1]
thyA (NQ502_16460): thymidylate synthase [K00560; EC 2.1.1.45]
NQ502_03960: methyltetrahydrofolate cobalamin methyltransferase [K00548; EC 2.1.1.13]
NQ502_14455: methyltetrahydrofolate cobalamin methyltransferase [K00548; EC 2.1.1.13]
